Valine, leucine and isoleucine biosynthesis - Tenacibaculum pacificus
KEGG pathway tpac00290
Organism: Tenacibaculum pacificus (Prokaryotes > Bacteria > Bacteroidota > Tenacibaculum)
Genes are placed on KEGG's reference pathway by orthology. The organism may not use every step.
Class: Metabolism > Amino acid metabolism

Valine/isoleucine biosynthesis, pyruvate => valine / 2-oxobutanoate => isoleucine (module M00019, complete in this genome)
(1) Pyruvate => (S)-2-Acetolactate. (S)-2-Acetolactate + CO2 <=> 2 Pyruvate (R00226, EC 2.2.1.6). Catalysed by acetolactate synthase I/II/III large subunit: ilvB (PG913_07150); acetolactate synthase I/III small subunit: ilvN (PG913_07145).
(2) (S)-2-Acetolactate <=> 3-Hydroxy-3-methyl-2-oxobutanoic acid (R05071, EC 1.1.1.86). Catalysed by ketol-acid reductoisomerase: ilvC (PG913_07140).
(3) 3-Hydroxy-3-methyl-2-oxobutanoic acid <=> (R)-2,3-Dihydroxy-3-methylbutanoate. (R)-2,3-Dihydroxy-3-methylbutanoate + NADP+ <=> 3-Hydroxy-3-methyl-2-oxobutanoic acid + NADPH + H+ (R04440, EC 1.1.1.86). Catalysed by ketol-acid reductoisomerase: ilvC.
* Alternative to steps 2-3: (S)-2-Acetolactate => (R)-2,3-Dihydroxy-3-methylbutanoate. (R)-2,3-Dihydroxy-3-methylbutanoate + NADP+ <=> (S)-2-Acetolactate + NADPH + H+ (R04439, EC 1.1.1.86). Catalysed by ketol-acid reductoisomerase: ilvC.
(4) (R)-2,3-Dihydroxy-3-methylbutanoate => 3-Methyl-2-oxobutanoic acid. (R)-2,3-Dihydroxy-3-methylbutanoate <=> 3-Methyl-2-oxobutanoic acid + H2O (R04441, EC 4.2.1.9). Catalysed by dihydroxy-acid dehydratase: ilvD (PG913_07155).
(5) 3-Methyl-2-oxobutanoic acid => L-Valine. L-Valine + 2-Oxoglutarate <=> 3-Methyl-2-oxobutanoic acid + L-Glutamate (R01214, EC 2.6.1.42). Catalysed by branched-chain amino acid aminotransferase: PG913_03140, PG913_10665.
(6) New starting compound: 2-Oxobutanoate => (S)-2-Aceto-2-hydroxybutanoate. Pyruvate + 2-Oxobutanoate <=> (S)-2-Aceto-2-hydroxybutanoate + CO2 (R08648, EC 2.2.1.6). Catalysed by acetolactate synthase I/II/III large subunit: ilvB; acetolactate synthase I/III small subunit: ilvN.
(7) (S)-2-Aceto-2-hydroxybutanoate <=> (R)-3-Hydroxy-3-methyl-2-oxopentanoate (R05069, EC 1.1.1.86). Catalysed by ketol-acid reductoisomerase: ilvC.
(8) (R)-3-Hydroxy-3-methyl-2-oxopentanoate <=> (R)-2,3-Dihydroxy-3-methylpentanoate. (R)-2,3-Dihydroxy-3-methylpentanoate + NADP+ <=> (R)-3-Hydroxy-3-methyl-2-oxopentanoate + NADPH + H+ (R05068, EC 1.1.1.86). Catalysed by ketol-acid reductoisomerase: ilvC.
(9) (R)-2,3-Dihydroxy-3-methylpentanoate => (S)-3-Methyl-2-oxopentanoic acid. (R)-2,3-Dihydroxy-3-methylpentanoate <=> (S)-3-Methyl-2-oxopentanoic acid + H2O (R05070, EC 4.2.1.9). Catalysed by dihydroxy-acid dehydratase: ilvD.
(10) (S)-3-Methyl-2-oxopentanoic acid => L-Isoleucine. L-Isoleucine + 2-Oxoglutarate <=> (S)-3-Methyl-2-oxopentanoic acid + L-Glutamate (R02199, EC 2.6.1.42). Catalysed by branched-chain amino acid aminotransferase: PG913_03140, PG913_10665.

Leucine biosynthesis, 2-oxoisovalerate => 2-oxoisocaproate (module M00432, complete in this genome)
(1) 3-Methyl-2-oxobutanoic acid + Acetyl-CoA => alpha-Isopropylmalate. alpha-Isopropylmalate + CoA <=> Acetyl-CoA + 3-Methyl-2-oxobutanoic acid + H2O (R01213, EC 2.3.3.13). Catalysed by 2-isopropylmalate synthase: PG913_07175.
(2) alpha-Isopropylmalate <=> (2R,3S)-3-Isopropylmalate. alpha-Isopropylmalate <=> 2-Isopropylmaleate + H2O (R03968, EC 4.2.1.33). Catalysed by 3-isopropylmalate/(R)-2-methylmalate dehydratase large subunit: leuC (PG913_07170); 3-isopropylmalate/(R)-2-methylmalate dehydratase small subunit: leuD (PG913_07165). Then: (2R,3S)-3-Isopropylmalate <=> 2-Isopropylmaleate + H2O (R04001, EC 4.2.1.33). Catalysed by 3-isopropylmalate/(R)-2-methylmalate dehydratase large subunit: leuC; 3-isopropylmalate/(R)-2-methylmalate dehydratase small subunit: leuD.
(3) (2R,3S)-3-Isopropylmalate => 4-Methyl-2-oxopentanoate. (2R,3S)-3-Isopropylmalate + NAD+ <=> (2S)-2-Isopropyl-3-oxosuccinate + NADH + H+ (R04426, EC 1.1.1.85). Catalysed by 3-isopropylmalate dehydrogenase: leuB (PG913_07160). Then: 4-Methyl-2-oxopentanoate + CO2 <=> (2S)-2-Isopropyl-3-oxosuccinate (R01652). Non-enzymatic.

Isoleucine biosynthesis, pyruvate => 2-oxobutanoate (module M00535, partly present)
(1) Pyruvate => (R)-2-Methylmalate. Reaction R07399. No gene is listed for this step.
(2) (R)-2-Methylmalate => 2-Methylmaleate. (R)-2-Methylmalate <=> 2-Methylmaleate + H2O (R03896, EC 4.2.1.35). Catalysed by 3-isopropylmalate/(R)-2-methylmalate dehydratase large subunit: leuC; 3-isopropylmalate/(R)-2-methylmalate dehydratase small subunit: leuD.
(3) 2-Methylmaleate => D-erythro-3-Methylmalate. 2-Methylmaleate + H2O <=> D-erythro-3-Methylmalate (R03898, EC 4.2.1.35). Catalysed by 3-isopropylmalate/(R)-2-methylmalate dehydratase large subunit: leuC; 3-isopropylmalate/(R)-2-methylmalate dehydratase small subunit: leuD.
(4) D-erythro-3-Methylmalate => 2-Oxobutanoate. 2-Oxobutanoate + CO2 + NADH + H+ <=> D-erythro-3-Methylmalate + NAD+ (R00994, EC 1.1.1.85). Catalysed by 3-isopropylmalate dehydrogenase: leuB.

Further reactions
* L-Threonine => 2-Oxobutanoate. L-Threonine <=> 2-Oxobutanoate + Ammonia (R00996, EC 4.3.1.19). Catalysed by threonine dehydratase: ilvA (PG913_07135).
* 3-Methyl-2-oxobutanoic acid => L-Valine. L-Valine + H2O + NAD+ <=> 3-Methyl-2-oxobutanoic acid + Ammonia + NADH + H+ (R01434, EC 1.4.1.9). Catalysed by leucine dehydrogenase: PG913_04235.
* (S)-3-Methyl-2-oxopentanoic acid => L-Isoleucine. L-Isoleucine + NAD+ + H2O <=> (S)-3-Methyl-2-oxopentanoic acid + Ammonia + NADH + H+ (R02196, EC 1.4.1.9). Catalysed by leucine dehydrogenase: PG913_04235.
* L-Leucine <=> 4-Methyl-2-oxopentanoate. L-Leucine + H2O + NAD+ <=> 4-Methyl-2-oxopentanoate + Ammonia + NADH + H+ (R01088, EC 1.4.1.9). Catalysed by leucine dehydrogenase: PG913_04235.
* L-Leucine <=> 4-Methyl-2-oxopentanoate. L-Leucine + 2-Oxoglutarate <=> 4-Methyl-2-oxopentanoate + L-Glutamate (R01090, EC 2.6.1.42). Catalysed by branched-chain amino acid aminotransferase: PG913_03140, PG913_10665.

Modules complete in this genome
* Valine/isoleucine biosynthesis, pyruvate => valine / 2-oxobutanoate => isoleucine (M00019)
* Isoleucine biosynthesis, threonine => 2-oxobutanoate => isoleucine (M00570)
* Leucine biosynthesis, 2-oxoisovalerate => 2-oxoisocaproate (M00432)
